Lipid IV(A) biosynthesis in Parashewanella curva

Class: Glycolipid biosynthesis. Proteins placed by automatic annotation (unreviewed entries).

Sub-pathway: lipid IV(A) from (3R)-3-hydroxytetradecanoyl-[acyl-carrier-protein] and UDP-N-acetyl-alpha-D-glucosamine
Step 1 of 6: acyl-[acyl-carrier-protein]--UDP-N-acetylglucosamine O-acyltransferase (EC 2.3.1.129). Genes: lpxA (D5018_10160, A0A3L8PYD5)
  a (3R)-hydroxyacyl-[ACP] + UDP-N-acetyl-alpha-D-glucosamine = a UDP-3-O-[(3R)-3-hydroxyacyl]-N-acetyl-alpha-D-glucosamine + holo-[ACP] [RHEA:67812]
Step 2 of 6: UDP-3-O-acyl-N-acetylglucosamine deacetylase (EC 3.5.1.108). Genes: lpxC (D5018_14565, A0A3L8PY20)
  a UDP-3-O-[(3R)-3-hydroxyacyl]-N-acetyl-alpha-D-glucosamine + H2O = a UDP-3-O-[(3R)-3-hydroxyacyl]-alpha-D-glucosamine + acetate [RHEA:67816]
Step 4 of 6: UDP-2,3-diacylglucosamine diphosphatase (EC 3.6.1.54). Genes: lpxH (D5018_12705, A0A3L8PVI7)
  UDP-2-N,3-O-bis[(3R)-3-hydroxytetradecanoyl]-alpha-D-glucosamine + H2O = 2-N,3-O-bis[(3R)-3-hydroxytetradecanoyl]-alpha-D-glucosaminyl 1-phosphate + UMP + 2 H(+) [RHEA:25213]
Step 6 of 6: tetraacyldisaccharide 4'-kinase (EC 2.7.1.130). Genes: lpxK (D5018_10600, A0A3L8PYQ2)
  a lipid A disaccharide + ATP = a lipid IVA + ADP + H(+) [RHEA:67840]
